Pathway: Exopolysaccharide biosynthesis - Marinomonas rhizomae
KEGG pathway mrhi00543
Organism: Marinomonas rhizomae (Prokaryotes > Bacteria > other Gammaproteobacteria > Marinomonas)
Genes are placed on KEGG's reference pathway by orthology. The organism may not use every step.
Only part of this genome's gene assignments is listed here.
Class: Metabolism > Glycan biosynthesis and metabolism

Extracellular polysaccharides or exopolysaccharides (EPS) are diverse macromolecules synthesized by microorganisms and secreted into the surrounding environment. Major parts of biofilms for bacterial communities are formed by exopolysaccharides, such as colonic acid, alginate, Psl polysaccharide, poly-N-acetyl-glucosamine and vibrio polysaccharide. Other examples of EPSs include amylovoran and stewartan in plant-pathogenic bacteria, as well as industrially used xanthan.

Genes
- cysE (KDW99_15380): serine O-acetyltransferase [K00640; EC 2.3.1.30]
